External stimuli response > light > red/far red light > transcriptional regulator (PIF)
Trifolium pratense, MapMan bin assignment (PLAZA 5.0)

Identifier: 26.1.1.7
Parent bin: External stimuli response > light > red/far red light

Genes assigned to this bin (4):
TPR.G14747, TPR.G1653, TPR.G707, TPR.G34901
